Lipoic acid metabolism - Marilutibacter alkalisoli
KEGG pathway lyj00785
Organism: Marilutibacter alkalisoli (Prokaryotes > Bacteria > other Gammaproteobacteria > Marilutibacter)
Projected from a reference pathway through KEGG orthologs, so not all of it need apply to this organism.
Class: Metabolism > Metabolism of cofactors and vitamins

Pyruvate oxidation, pyruvate => acetyl-CoA (module M00307, complete in this genome)
(1) Pyruvate + Thiamin diphosphate => 2-(alpha-Hydroxyethyl)thiamine diphosphate. Pyruvate + Thiamin diphosphate <=> 2-(alpha-Hydroxyethyl)thiamine diphosphate + CO2 (R00014, EC 1.2.4.1). Catalysed by pyruvate dehydrogenase E1 component: aceE (FKV23_01625).
(2) 2-(alpha-Hydroxyethyl)thiamine diphosphate + Enzyme N6-(lipoyl)lysine <=> [Dihydrolipoyllysine-residue acetyltransferase] S-acetyldihydrolipoyllysine + Thiamin diphosphate (R03270, EC 1.2.4.1). Catalysed by pyruvate dehydrogenase E1 component: aceE.
(3) [Dihydrolipoyllysine-residue acetyltransferase] S-acetyldihydrolipoyllysine => Acetyl-CoA + Enzyme N6-(dihydrolipoyl)lysine. Acetyl-CoA + Enzyme N6-(dihydrolipoyl)lysine <=> CoA + [Dihydrolipoyllysine-residue acetyltransferase] S-acetyldihydrolipoyllysine (R02569, EC 2.3.1.12). Catalysed by pyruvate dehydrogenase E2 component (dihydrolipoyllysine-residue acetyltransferase): aceF (FKV23_01970).
* Alternative to steps 1-3: Pyruvate => Acetyl-CoA. Pyruvate + CoA + NAD+ <=> Acetyl-CoA + CO2 + NADH + H+ (R00209, EC 1.2.1.104). Catalysed by pyruvate dehydrogenase E1 component: aceE; dihydrolipoyl dehydrogenase: lpdA (FKV23_01985), lpdA (FKV23_07365); pyruvate dehydrogenase E2 component (dihydrolipoyllysine-residue acetyltransferase): aceF.
(4) Enzyme N6-(dihydrolipoyl)lysine <=> Enzyme N6-(lipoyl)lysine. Enzyme N6-(dihydrolipoyl)lysine + NAD+ <=> Enzyme N6-(lipoyl)lysine + NADH + H+ (R07618, EC 1.8.1.4). Catalysed by dihydrolipoyl dehydrogenase: lpdA.

Lipoic acid biosynthesis, plants and bacteria, octanoyl-ACP => dihydrolipoyl-E2/H (module M00881, complete in this genome)
(1) Octanoyl-[acp] => [Lipoyl-carrier protein E2]-N6-octanoyl-L-lysine. Octanoyl-[acp] + Lipoyl-carrier protein E2 <=> [Lipoyl-carrier protein E2]-N6-octanoyl-L-lysine + Acyl-carrier protein (R12427, EC 2.3.1.181). Catalysed by lipoyl(octanoyl) transferase: lipB (FKV23_14640).
(2) [Lipoyl-carrier protein E2]-N6-octanoyl-L-lysine => Enzyme N6-(dihydrolipoyl)lysine. [Lipoyl-carrier protein E2]-N6-octanoyl-L-lysine + [Fe-S] cluster scaffold protein carrying a [4Fe-4S]2+ cluster + 2 S-Adenosyl-L-methionine + 2 Reduced [2Fe-2S] ferredoxin + 8 H+ <=> Enzyme N6-(dihydrolipoyl)lysine + [Fe-S] cluster scaffold protein + 2 Hydrogen sulfide + 4 Fe2+ + 2 L-Methionine + 2 5'-Deoxyadenosine + 2 Oxidized [2Fe-2S] ferredoxin (R12423, EC 2.8.1.8). Catalysed by lipoyl synthase: lipA (FKV23_14635).
(3) From the substrate of step 1: Octanoyl-[acp] => [Glycine cleavage system H]-N6-octanoyl-L-lysine. Octanoyl-[acp] + Glycine cleavage system H <=> [Glycine cleavage system H]-N6-octanoyl-L-lysine + Acyl-carrier protein (R12428, EC 2.3.1.181). Catalysed by lipoyl(octanoyl) transferase: lipB.
(4) [Glycine cleavage system H]-N6-octanoyl-L-lysine => Dihydrolipoylprotein. [Glycine cleavage system H]-N6-octanoyl-L-lysine + [Fe-S] cluster scaffold protein carrying a [4Fe-4S]2+ cluster + 2 S-Adenosyl-L-methionine + 2 Reduced [2Fe-2S] ferredoxin + 8 H+ <=> Dihydrolipoylprotein + [Fe-S] cluster scaffold protein + 2 Hydrogen sulfide + 4 Fe2+ + 2 L-Methionine + 2 5'-Deoxyadenosine + 2 Oxidized [2Fe-2S] ferredoxin (R12424, EC 2.8.1.8). Catalysed by lipoyl synthase: lipA.

Glycine cleavage system (module M00621, complete in this genome)
(1) Glycine + Lipoylprotein <=> [Protein]-S8-aminomethyldihydrolipoyllysine + CO2 (R03425, EC 1.4.4.2). Catalysed by glycine cleavage system P protein (glycine dehydrogenase): gcvP (FKV23_05760).
(2) [Protein]-S8-aminomethyldihydrolipoyllysine + Tetrahydrofolate <=> Dihydrolipoylprotein + 5,10-Methylenetetrahydrofolate + Ammonia (R04125, EC 2.1.2.10). Catalysed by glycine cleavage system T protein (aminomethyltransferase): gcvT (FKV23_03570).
(3) Dihydrolipoylprotein <=> Lipoylprotein. Dihydrolipoylprotein + NAD+ <=> Lipoylprotein + NADH + H+ (R03815, EC 1.8.1.4). Catalysed by dihydrolipoyl dehydrogenase: lpdA.
(4) From the substrate of step 2: Glycine + Tetrahydrofolate => Ammonia + 5,10-Methylenetetrahydrofolate. Glycine + Tetrahydrofolate + NAD+ <=> 5,10-Methylenetetrahydrofolate + Ammonia + CO2 + NADH + H+ (R01221, EC 1.4.1.27). Catalysed by glycine cleavage system P protein (glycine dehydrogenase): gcvP; dihydrolipoyl dehydrogenase: lpdA; glycine cleavage system T protein (aminomethyltransferase): gcvT; glycine cleavage system H protein: gcvH (FKV23_03575).

Further reactions
* Links Enzyme N6-(dihydrolipoyl)lysine + 2-Methylpropanoyl-CoA and [Dihydrolipoyllysine-residue (2-methylpropanoyl)transferase] S-(2-methylpropanoyl)dihydrolipoyllysine. 2-Methylpropanoyl-CoA + Enzyme N6-(dihydrolipoyl)lysine <=> CoA + [Dihydrolipoyllysine-residue (2-methylpropanoyl)transferase] S-(2-methylpropanoyl)dihydrolipoyllysine (R02662, EC 2.3.1.168). Catalysed by 2-oxoisovalerate dehydrogenase E2 component (dihydrolipoyl transacylase): FKV23_14145.
* Links Enzyme N6-(dihydrolipoyl)lysine + (S)-2-Methylbutanoyl-CoA and [Dihydrolipoyllysine-residue (2-methylpropanoyl)transferase] S-(2-methylbutanoyl)dihydrolipoyllysine. (S)-2-Methylbutanoyl-CoA + Enzyme N6-(dihydrolipoyl)lysine <=> CoA + [Dihydrolipoyllysine-residue (2-methylpropanoyl)transferase] S-(2-methylbutanoyl)dihydrolipoyllysine (R03174, EC 2.3.1.168). Catalysed by 2-oxoisovalerate dehydrogenase E2 component (dihydrolipoyl transacylase): FKV23_14145.
* Links Enzyme N6-(dihydrolipoyl)lysine + 3-Methylbutanoyl-CoA and [Dihydrolipoyllysine-residue (2-methylpropanoyl)transferase] S-(3-methylbutanoyl)dihydrolipoyllysine. 3-Methylbutanoyl-CoA + Enzyme N6-(dihydrolipoyl)lysine <=> CoA + [Dihydrolipoyllysine-residue (2-methylpropanoyl)transferase] S-(3-methylbutanoyl)dihydrolipoyllysine (R04097, EC 2.3.1.168). Catalysed by 2-oxoisovalerate dehydrogenase E2 component (dihydrolipoyl transacylase): FKV23_14145.
* 2-Oxoglutarate + Thiamin diphosphate => 3-Carboxy-1-hydroxypropyl-ThPP. 2-Oxoglutarate + Thiamin diphosphate <=> 3-Carboxy-1-hydroxypropyl-ThPP + CO2 (R00621, EC 1.2.4.2). Catalysed by 2-oxoglutarate dehydrogenase E1 component: FKV23_07375.
* 3-Carboxy-1-hydroxypropyl-ThPP + Enzyme N6-(lipoyl)lysine <=> [Dihydrolipoyllysine-residue succinyltransferase] S-succinyldihydrolipoyllysine + Thiamin diphosphate (R03316, EC 1.2.4.2). Catalysed by 2-oxoglutarate dehydrogenase E1 component: FKV23_07375.
* Links Thiamin diphosphate + 3-Methyl-2-oxobutanoic acid and 2-Methyl-1-hydroxypropyl-ThPP. 3-Methyl-2-oxobutanoic acid + Thiamin diphosphate <=> 2-Methyl-1-hydroxypropyl-ThPP + CO2 (R07599, EC 1.2.4.4). Catalysed by 2-oxoisovalerate dehydrogenase E1 component subunit alpha: pdhA (FKV23_14135); 2-oxoisovalerate dehydrogenase E1 component subunit beta: FKV23_14140; 2-oxoisovalerate dehydrogenase E1 component: FKV23_08900.
* Links 2-Methyl-1-hydroxypropyl-ThPP + Enzyme N6-(lipoyl)lysine and Thiamin diphosphate + [Dihydrolipoyllysine-residue (2-methylpropanoyl)transferase] S-(2-methylpropanoyl)dihydrolipoyllysine. 2-Methyl-1-hydroxypropyl-ThPP + Enzyme N6-(lipoyl)lysine <=> [Dihydrolipoyllysine-residue (2-methylpropanoyl)transferase] S-(2-methylpropanoyl)dihydrolipoyllysine + Thiamin diphosphate (R07600, EC 1.2.4.4). Catalysed by 2-oxoisovalerate dehydrogenase E1 component subunit alpha: pdhA; 2-oxoisovalerate dehydrogenase E1 component subunit beta: FKV23_14140; 2-oxoisovalerate dehydrogenase E1 component: FKV23_08900.
* Links Thiamin diphosphate + 4-Methyl-2-oxopentanoate and 3-Methyl-1-hydroxybutyl-ThPP. 4-Methyl-2-oxopentanoate + Thiamin diphosphate <=> 3-Methyl-1-hydroxybutyl-ThPP + CO2 (R07601, EC 1.2.4.4). Catalysed by 2-oxoisovalerate dehydrogenase E1 component subunit alpha: pdhA; 2-oxoisovalerate dehydrogenase E1 component subunit beta: FKV23_14140; 2-oxoisovalerate dehydrogenase E1 component: FKV23_08900.
* Links 3-Methyl-1-hydroxybutyl-ThPP + Enzyme N6-(lipoyl)lysine and Thiamin diphosphate + [Dihydrolipoyllysine-residue (2-methylpropanoyl)transferase] S-(3-methylbutanoyl)dihydrolipoyllysine. 3-Methyl-1-hydroxybutyl-ThPP + Enzyme N6-(lipoyl)lysine <=> [Dihydrolipoyllysine-residue (2-methylpropanoyl)transferase] S-(3-methylbutanoyl)dihydrolipoyllysine + Thiamin diphosphate (R07602, EC 1.2.4.4). Catalysed by 2-oxoisovalerate dehydrogenase E1 component subunit alpha: pdhA; 2-oxoisovalerate dehydrogenase E1 component subunit beta: FKV23_14140; 2-oxoisovalerate dehydrogenase E1 component: FKV23_08900.
* Links Thiamin diphosphate + (S)-3-Methyl-2-oxopentanoic acid and 2-Methyl-1-hydroxybutyl-ThPP. (S)-3-Methyl-2-oxopentanoic acid + Thiamin diphosphate <=> 2-Methyl-1-hydroxybutyl-ThPP + CO2 (R07603, EC 1.2.4.4). Catalysed by 2-oxoisovalerate dehydrogenase E1 component subunit alpha: pdhA; 2-oxoisovalerate dehydrogenase E1 component subunit beta: FKV23_14140; 2-oxoisovalerate dehydrogenase E1 component: FKV23_08900.
* Links 2-Methyl-1-hydroxybutyl-ThPP + Enzyme N6-(lipoyl)lysine and Thiamin diphosphate + [Dihydrolipoyllysine-residue (2-methylpropanoyl)transferase] S-(2-methylbutanoyl)dihydrolipoyllysine. 2-Methyl-1-hydroxybutyl-ThPP + Enzyme N6-(lipoyl)lysine <=> [Dihydrolipoyllysine-residue (2-methylpropanoyl)transferase] S-(2-methylbutanoyl)dihydrolipoyllysine + Thiamin diphosphate (R07604, EC 1.2.4.4). Catalysed by 2-oxoisovalerate dehydrogenase E1 component subunit alpha: pdhA; 2-oxoisovalerate dehydrogenase E1 component subunit beta: FKV23_14140; 2-oxoisovalerate dehydrogenase E1 component: FKV23_08900.
* [Dihydrolipoyllysine-residue succinyltransferase] S-glutaryldihydrolipoyllysine => Enzyme N6-(dihydrolipoyl)lysine + Glutaryl-CoA. Glutaryl-CoA + Enzyme N6-(dihydrolipoyl)lysine <=> CoA + [Dihydrolipoyllysine-residue succinyltransferase] S-glutaryldihydrolipoyllysine (R02571, EC 2.3.1.61). Catalysed by 2-oxoglutarate dehydrogenase E2 component (dihydrolipoamide succinyltransferase): sucB (FKV23_07370).
* [Dihydrolipoyllysine-residue succinyltransferase] S-succinyldihydrolipoyllysine => Succinyl-CoA + Enzyme N6-(dihydrolipoyl)lysine. Succinyl-CoA + Enzyme N6-(dihydrolipoyl)lysine <=> CoA + [Dihydrolipoyllysine-residue succinyltransferase] S-succinyldihydrolipoyllysine (R02570, EC 2.3.1.61). Catalysed by 2-oxoglutarate dehydrogenase E2 component (dihydrolipoamide succinyltransferase): sucB.

Modules complete in this genome
* Glycine cleavage system (M00621)
* Pyruvate oxidation, pyruvate => acetyl-CoA (M00307)
* Lipoic acid biosynthesis, plants and bacteria, octanoyl-ACP => dihydrolipoyl-E2/H (M00881)
